A KEGG organism pathway
Organism: Paraburkholderia megapolitana (Prokaryotes > Bacteria > Betaproteobacteria > Paraburkholderia)
Genes are placed on KEGG's reference pathway by orthology. The organism may not use every step.

[Reaction sequence 1]
1. Chorismate <=> 4-Hydroxybenzoate. 4-Hydroxybenzoate + Pyruvate <=> Chorismate (R01302, EC 4.1.3.40). Catalysed by chorismate lyase: FNZ07_19185.
2. 4-Hydroxybenzoate + all-trans-Polyprenyl diphosphate => 4-Hydroxy-3-polyprenylbenzoate. all-trans-Polyprenyl diphosphate + 4-Hydroxybenzoate <=> 4-Hydroxy-3-polyprenylbenzoate + Diphosphate (R05000, EC 2.5.1.39). Catalysed by 4-hydroxybenzoate polyprenyltransferase: FNZ07_16270.
3. 4-Hydroxy-3-polyprenylbenzoate => 2-Polyprenylphenol. 2-Polyprenylphenol + CO2 <=> 4-Hydroxy-3-polyprenylbenzoate (R04985, EC 4.1.1.98). Catalysed by 4-hydroxy-3-polyprenylbenzoate decarboxylase: FNZ07_28730; flavin prenyltransferase: FNZ07_31180.
4. 2-Polyprenylphenol => 2-Polyprenyl-6-hydroxyphenol. 2-Polyprenylphenol + NADPH + H+ + Oxygen <=> 2-Polyprenyl-6-hydroxyphenol + NADP+ + H2O (R08768, EC 1.14.13.240). Catalysed by 2-polyprenylphenol 6-hydroxylase: FNZ07_31080.
5. 2-Polyprenyl-6-hydroxyphenol => 2-Polyprenyl-6-methoxyphenol. 2-Polyprenyl-6-hydroxyphenol + S-Adenosyl-L-methionine <=> 2-Polyprenyl-6-methoxyphenol + S-Adenosyl-L-homocysteine (R08769, EC 2.1.1.222). Catalysed by 2-polyprenyl-6-hydroxyphenyl methylase / 3-demethylubiquinone-9 3-methyltransferase: ubiG (FNZ07_28015).
6. 2-Polyprenyl-6-methoxyphenol => 2-Methoxy-6-all-trans-polyprenyl-1,4-benzoquinol. 2-Polyprenyl-6-methoxyphenol + Oxygen <=> 2-Methoxy-6-all-trans-polyprenyl-1,4-benzoquinol + H2O (R12658, EC 1.14.13.-). Catalysed by 2-octaprenyl-6-methoxyphenol hydroxylase: FNZ07_16120.
7. 2-Methoxy-6-all-trans-polyprenyl-1,4-benzoquinol => 5-Methoxy-2-methyl-3-(all-trans-polyprenyl)benzene-1,4-diol. S-Adenosyl-L-methionine + 2-Methoxy-6-all-trans-polyprenyl-1,4-benzoquinol <=> S-Adenosyl-L-homocysteine + 5-Methoxy-2-methyl-3-(all-trans-polyprenyl)benzene-1,4-diol (R09737, EC 2.1.1.201). Catalysed by demethylmenaquinone methyltransferase / 2-methoxy-6-polyprenyl-1,4-benzoquinol methylase: ubiE (FNZ07_30580).
8. 5-Methoxy-2-methyl-3-(all-trans-polyprenyl)benzene-1,4-diol => 3-Demethylubiquinol. 5-Methoxy-2-methyl-3-(all-trans-polyprenyl)benzene-1,4-diol + Reduced acceptor + Oxygen <=> 3-Demethylubiquinol + Acceptor + H2O (R12067, EC 1.14.99.60). Catalysed by 3-demethoxyubiquinol 3-hydroxylase: FNZ07_07215, coq7 (FNZ07_30930).
9. 3-Demethylubiquinol => Ubiquinol. S-Adenosyl-L-methionine + 3-Demethylubiquinol <=> S-Adenosyl-L-homocysteine + Ubiquinol (R12657, EC 2.1.1.64). Catalysed by 2-polyprenyl-6-hydroxyphenyl methylase / 3-demethylubiquinone-9 3-methyltransferase: ubiG.

[Further reactions]
Isochorismate => 2-Succinyl-5-enolpyruvyl-6-hydroxy-3-cyclohexene-1-carboxylate. Isochorismate + 2-Oxoglutarate <=> 2-Succinyl-5-enolpyruvyl-6-hydroxy-3-cyclohexene-1-carboxylate + CO2 (R08165, EC 2.2.1.9). Catalysed by 2-succinyl-5-enolpyruvyl-6-hydroxy-3-cyclohexene-1-carboxylate synthase: menD (FNZ07_07405).
Demethylmenaquinol => Menaquinol. Demethylmenaquinol + S-Adenosyl-L-methionine <=> Menaquinol + S-Adenosyl-L-homocysteine (R09736, EC 2.1.1.163). Catalysed by demethylmenaquinone methyltransferase / 2-methoxy-6-polyprenyl-1,4-benzoquinol methylase: ubiE.
Phylloquinone => Phylloquinol. Phylloquinone + NADH + H+ <=> Phylloquinol + NAD+ (R03816, EC 1.6.5.2). Catalysed by NAD(P)H dehydrogenase (quinone): FNZ07_07050; NAD(P)H dehydrogenase (quinone): wrbA (FNZ07_26885); NAD(P)H dehydrogenase (quinone): FNZ07_06770, FNZ07_10415.
Links 2-Polyprenyl-3-methyl-6-methoxy-1,4-benzoquinone and 2-Polyprenyl-3-methyl-5-hydroxy-6-methoxy-1,4-benzoquinone. 2-Polyprenyl-3-methyl-6-methoxy-1,4-benzoquinone + Reduced acceptor + Oxygen <=> 2-Polyprenyl-3-methyl-5-hydroxy-6-methoxy-1,4-benzoquinone + Acceptor + H2O (R08775, EC 1.14.13.-). Catalysed by 3-demethoxyubiquinol 3-hydroxylase: FNZ07_07215, coq7.
Menaquinone => Menaquinol. Menaquinone + H+ + NADH <=> Menaquinol + NAD+ (R02964, EC 1.6.5.2). Catalysed by NAD(P)H dehydrogenase (quinone): FNZ07_07050; NAD(P)H dehydrogenase (quinone): wrbA; NAD(P)H dehydrogenase (quinone): FNZ07_06770, FNZ07_10415.
3-(4-Hydroxyphenyl)pyruvate => Homogentisate. 3-(4-Hydroxyphenyl)pyruvate + Oxygen <=> Homogentisate + CO2 (R02521, EC 1.13.11.27). Catalysed by 4-hydroxyphenylpyruvate dioxygenase: FNZ07_10050, hppD (FNZ07_32100).
4-Hydroxybenzoyl-CoA => 4-Hydroxybenzoate. 4-Hydroxybenzoyl-CoA + H2O <=> 4-Hydroxybenzoate + CoA (R01301, EC 3.1.2.23). Catalysed by 4-hydroxybenzoyl-CoA thioesterase: FNZ07_03655.
2-Polyprenyl-6-methoxyphenol + Oxygen <=> 2-Polyprenyl-6-methoxy-1,4-benzoquinone + H2O (R08773, EC 1.14.13.-). Catalysed by 2-octaprenyl-6-methoxyphenol hydroxylase: FNZ07_16120.
2-Polyprenyl-6-methoxy-1,4-benzoquinone + S-Adenosyl-L-methionine <=> 2-Polyprenyl-3-methyl-6-methoxy-1,4-benzoquinone + S-Adenosyl-L-homocysteine (R08774). Catalysed by demethylmenaquinone methyltransferase / 2-methoxy-6-polyprenyl-1,4-benzoquinol methylase: ubiE.

[Compounds on the reference map, across all species]
L-Tyrosine; 4-Hydroxybenzoate; p-Coumaroyl-CoA; Chorismate; Geranyl diphosphate; Geranylgeranyl diphosphate; Ubiquinol; trans-Cinnamate; Homogentisate; 4-Coumarate; Menaquinone; Isochorismate; 3-(4-Hydroxyphenyl)pyruvate; Phylloquinone; alpha-Tocopherol; gamma-Tocopherol; 2-Succinylbenzoate; 4-Hydroxybenzoyl-CoA; 2-Succinylbenzoyl-CoA; Phylloquinol; 1,4-Dihydroxy-2-naphthoate; (R)-3-(4-Hydroxyphenyl)lactate; 4-(beta-D-Glucosyloxy)benzoate; all-trans-Nonaprenyl diphosphate; Phytyl diphosphate; 2-Polyprenylphenol; (1R,6R)-6-Hydroxy-2-succinylcyclohexa-2,4-diene-1-carboxylate; Menaquinol; all-trans-Polyprenyl diphosphate; 4-Hydroxy-3-polyprenylbenzoate; Vitamin K1 epoxide; Spirodilactone; Geranylhydroquinone; 2-Phytyl-1,4-naphthoquinone; delta-Tocopherol; beta-Tocopherol; alpha-Tocotrienol; beta-Tocotrienol; gamma-Tocotrienol; delta-Tocotrienol; 1,4-Dihydroxy-2-naphthoyl-CoA; 2-Methyl-6-phytylquinol; 2,3-Dimethyl-5-phytylquinol; 2-Succinyl-5-enolpyruvyl-6-hydroxy-3-cyclohexene-1-carboxylate; Plastoquinol-9; Futalosine; Dehypoxanthine futalosine; Cyclic dehypoxanthine futalosine; 1,4-Dihydroxy-6-naphthoate; Shikonin; 2-Polyprenyl-6-hydroxyphenol; 2-Polyprenyl-6-methoxyphenol; 3,4-Dihydroxy-5-polyprenylbenzoate; 3-Methoxy-4-hydroxy-5-polyprenylbenzoate; 2-Methyl-6-solanyl-1,4-benzoquinol; Geranyl-hydroxybenzoate; 3''-Hydroxy-geranylhydroquinone; Deoxyshikonin; Dihydroechinofuran; Dihydroshikonofuran; Demethylmenaquinol; 2-Methoxy-6-all-trans-polyprenyl-1,4-benzoquinol; 5-Methoxy-2-methyl-3-(all-trans-polyprenyl)benzene-1,4-diol; 2,3-Epoxymenaquinone; 6-Geranylgeranyl-2-methylbenzene-1,4-diol; 6-Geranylgeranyl-2,3-dimethylbenzene-1,4-diol; 3-[(1-Carboxyvinyl)oxy]benzoate; 6-Amino-6-deoxyfutalosine; Demethylphylloquinol; 3-Demethylubiquinol; 2-Carboxy-1,4-naphthoquinone

The pathway described above: Ubiquinone and other terpenoid-quinone biosynthesis - Paraburkholderia megapolitana
KEGG pathway pmeg00130
Class: Metabolism > Metabolism of cofactors and vitamins

Ubiquinone (UQ), also called coenzyme Q, and plastoquinone (PQ) are electron carriers in oxidative phosphorylation and photosynthesis, respectively. The quinoid nucleus of ubiquinone is derived from the shikimate pathway; 4-hydroxybenzoate is directly formed from chorismate in bacteria, while it can be formed from either chorismate or tyrosine in yeast. The following biosynthesis of terpenoid moiety involves reactions of prenylation, decarboxylation, and three hydroxylations alternating with three methylations. The order of these reactions are somewhat different between bacteria and yeast. Phylloquinone (vitamin K1), menaquinone (vitamin K2), and tocopherol (vitamin E) are fat-soluble vitamins. Phylloquinone is a compound present in all photosynthetic plants serving as a cofactor for photosystem I-mediated electron transport. Menaquinone is an obligatory component of the electron-transfer pathway in bacteria.

[Modules complete in this genome]
Ubiquinone biosynthesis, prokaryotes, chorismate (+ polyprenyl-PP) => ubiquinol (M00117)

[Related pathways]
Oxidative phosphorylation; Phenylalanine, tyrosine and tryptophan biosynthesis; Terpenoid backbone biosynthesis
